Phosphatidylethanolamine biosynthesis in Ensifer oleiphilus

Class: Phospholipid metabolism. Proteins placed by automatic annotation (unreviewed entries).

Sub-pathway: phosphatidylethanolamine from CDP-diacylglycerol
Step 2 of 2: phosphatidylserine decarboxylase (EC 4.1.1.65). Genes: psd (HT585_05580, A0A7Y6Q3A6)
  a 1,2-diacyl-sn-glycero-3-phospho-L-serine + H(+) = a 1,2-diacyl-sn-glycero-3-phosphoethanolamine + CO2 [RHEA:20828]
